D-Alanine Metabolism (SMP0644041)

Organism: Acetomicrobium hydrogeniformans
Category: Metabolite Pathway / Metabolic
Propagated by homology from SMP0000791

Description:
L-Alanine is an essential component of both proteins and Peptidoglycan. Peptidoglycan also contain about three molecules of D-alanine for every L-alanine, comprising of only about 10% of the total alanine synthesized flowing into peptidoglycan. (More info can be found at L-alanine metabolism pathway: PW000788 or SMP0000810) In this pathway, D-amino acid dehydrogenase degrades D-alanine to form pyruvate, pyruvate then serving as a source of carbon for central metabolism. D-alanine can be formed by either biosynthetic alanine racemase or catabolic alanine racemase. D-alanine is required for forming cell wall peptidoglycan (murein). D-alanine is metabolized by ATP driven D-alanine ligase A and B resulting in D-alanyl-D-alanine. This product is incorporated into peptidoglycan biosynthesis.

Proteins:
D-alanine--D-alanine ligase; FAD-binding oxidoreductase; Pyruvate dehydrogenase

Genes in the diagram:
HMPREF1705_02990, GX397_03680, GX397_02040

Compounds and other labels in the diagram:
1,6-Anhydrous-N-Acetylmuramyl-tetrapeptide; 1,6-Anhydrous-N-Acetylmuramyl-tripeptide; Adenosine diphosphate; Adenosine triphosphate; Ammonium; an electron-transfer quinone; Aspartate; D-Alanine; D-Alanyl-D-alanine; electron-transfer quinol; L-Alanine;  L-Glutamate; Ornithine; Phosphate; Pyruvic acid; quinol; Quinone; Water